# External stimuli response > gravity

Organism: Utricularia gibba
Source: MapMan bin assignment (PLAZA 5.0)

External stimuli response > gravity > sensing and signalling (13):
unitig_0.g483, unitig_0.g504, unitig_0.g695, unitig_22.g6561, unitig_22.g6928, unitig_26.g9901, unitig_578.g16253, unitig_62.g23425, unitig_744.g24112, unitig_749.g13313, unitig_749.g13919, unitig_8.g3252, unitig_899.g15004

Identifier: 26.3
Parent bin: External stimuli response
Child terms with annotated genes: External stimuli response > gravity > sensing and signalling (13)
